# One carbon pool by folate - Silene latifolia (white campion)
KEGG pathway slaf00670
Organism: Silene latifolia (white campion) (Eukaryotes > Plants > Eudicots > Pink family)
Genes are placed on KEGG's reference pathway by orthology. The organism may not use every step.
Only part of this genome's gene assignments is listed here.
Class: Metabolism > Metabolism of cofactors and vitamins

Betaine biosynthesis, choline => betaine (module M00555, complete in this genome):
(1) Choline => Betaine aldehyde. Choline + Oxygen + 2 Reduced ferredoxin + 2 H+ <=> Betaine aldehyde + 2 H2O + 2 Oxidized ferredoxin (R07409, EC 1.14.15.7). Catalysed by choline monooxygenase: 141605719.
(2) Betaine aldehyde => Betaine. Betaine aldehyde + NAD+ + H2O <=> Betaine + NADH + 2 H+ (R02565, EC 1.2.1.8). Catalysed by aldehyde dehydrogenase family 7 member A1: 141613649. Alternatively: Betaine aldehyde + NADP+ + H2O <=> Betaine + NADPH + 2 H+ (R02566, EC 1.2.1.8). Catalysed by aldehyde dehydrogenase family 7 member A1: 141613649.

Further reactions:
10-Formyltetrahydrofolate <=> Tetrahydrofolate. Tetrahydrofolate + Formate + ATP <=> ADP + Orthophosphate + 10-Formyltetrahydrofolate (R00943, EC 6.3.4.3). Catalysed by formate--tetrahydrofolate ligase: 141619481.
5,10-Methylenetetrahydrofolate => 5-Methyltetrahydrofolate. 5-Methyltetrahydrofolate + NAD+ <=> 5,10-Methylenetetrahydrofolate + NADH + H+ (R07168, EC 1.5.1.54). Catalysed by methylenetetrahydrofolate reductase (NADH): 141642476.
5,10-Methenyltetrahydrofolate => Tetrahydrofolate. 5'-Phosphoribosylglycinamide + 5,10-Methenyltetrahydrofolate + H2O <=> 5'-Phosphoribosyl-N-formylglycinamide + Tetrahydrofolate (R04326, EC 2.1.2.2). Catalysed by phosphoribosylglycinamide formyltransferase: 141657502.
10-Formyltetrahydrofolate <=> Tetrahydrofolate. 10-Formyltetrahydrofolate + 5'-Phosphoribosylglycinamide <=> Tetrahydrofolate + 5'-Phosphoribosyl-N-formylglycinamide (R04325, EC 2.1.2.2). Catalysed by phosphoribosylglycinamide formyltransferase: 141657502.
10-Formyltetrahydrofolate <=> Tetrahydrofolate. 10-Formyltetrahydrofolate + 1-(5'-Phosphoribosyl)-5-amino-4-imidazolecarboxamide <=> Tetrahydrofolate + 1-(5'-Phosphoribosyl)-5-formamido-4-imidazolecarboxamide (R04560, EC 2.1.2.3). Catalysed by phosphoribosylaminoimidazolecarboxamide formyltransferase / IMP cyclohydrolase: 141586943.

Other genes on the map:
141653447: glycine cleavage system P protein (glycine dehydrogenase) [K00281; EC 1.4.4.2]
141606882: dihydrolipoyl dehydrogenase 1, chloroplastic isoform X1 [K00382; EC 1.8.1.4]
141642439: dihydrolipoyl dehydrogenase, mitochondrial-like [K00382; EC 1.8.1.4]

Modules complete in this genome:
Betaine biosynthesis, choline => betaine (M00555)
